Organism: Kockovaella imperatae. Proteins placed by automatic annotation (unreviewed entries).

Sub-pathway: IMP from 5-formamido-1-(5-phospho-D-ribosyl)imidazole-4-carboxamide
Step 1 of 1: IMP cyclohydrolase (EC 3.5.4.10); phosphoribosylaminoimidazolecarboxamide formyltransferase (EC 2.1.2.3). Genes: BD324DRAFT_613717 (A0A1Y1UVH9)
  IMP + H2O = 5-formamido-1-(5-phospho-D-ribosyl)imidazole-4-carboxamide [RHEA:18445]
  (6R)-10-formyltetrahydrofolate + 5-amino-1-(5-phospho-beta-D-ribosyl)imidazole-4-carboxamide = 5-formamido-1-(5-phospho-D-ribosyl)imidazole-4-carboxamide + (6S)-5,6,7,8-tetrahydrofolate [RHEA:22192]

Sub-pathway: N(2)-formyl-N(1)-(5-phospho-D-ribosyl)glycinamide from N(1)-(5-phospho-D-ribosyl)glycinamide (10-formyl THF route)
Step 1 of 1: phosphoribosylglycinamide formyltransferase 1 (EC 2.1.2.2). Genes: BD324DRAFT_575050 (A0A1Y1UTI4)
  N(1)-(5-phospho-beta-D-ribosyl)glycinamide + (6R)-10-formyltetrahydrofolate = N(2)-formyl-N(1)-(5-phospho-beta-D-ribosyl)glycinamide + (6S)-5,6,7,8-tetrahydrofolate + H(+) [RHEA:15053]

Sub-pathway: 5-amino-1-(5-phospho-D-ribosyl)imidazole from N(2)-formyl-N(1)-(5-phospho-D-ribosyl)glycinamide
Step 1 of 2: phosphoribosylformylglycinamidine synthase (EC 6.3.5.3). Genes: BD324DRAFT_678136 (A0A1Y1UT34)
  N(2)-formyl-N(1)-(5-phospho-beta-D-ribosyl)glycinamide + L-glutamine + ATP + H2O = 2-formamido-N(1)-(5-O-phospho-beta-D-ribosyl)acetamidine + L-glutamate + ADP + phosphate + H(+) [RHEA:17129]
Step 2 of 2: phosphoribosylformylglycinamidine cyclo-ligase (EC 6.3.3.1); phosphoribosylamine--glycine ligase (EC 6.3.4.13). Genes: BD324DRAFT_681047 (A0A1Y1UJ31)
  2-formamido-N(1)-(5-O-phospho-beta-D-ribosyl)acetamidine + ATP = 5-amino-1-(5-phospho-beta-D-ribosyl)imidazole + ADP + phosphate + H(+) [RHEA:23032]
  5-phospho-beta-D-ribosylamine + glycine + ATP = N(1)-(5-phospho-beta-D-ribosyl)glycinamide + ADP + phosphate + H(+) [RHEA:17453]

Sub-pathway: 5-amino-1-(5-phospho-D-ribosyl)imidazole-4-carboxylate from 5-amino-1-(5-phospho-D-ribosyl)imidazole (carboxylase route)
Step 1 of 1: phosphoribosylaminoimidazole carboxylase (EC 4.1.1.21). Genes: BD324DRAFT_579035 (A0A1Y1UIA7)
  5-amino-1-(5-phospho-D-ribosyl)imidazole-4-carboxylate + H(+) = 5-amino-1-(5-phospho-beta-D-ribosyl)imidazole + CO2 [RHEA:10792]

Sub-pathway: 5-amino-1-(5-phospho-D-ribosyl)imidazole-4-carboxamide from 5-amino-1-(5-phospho-D-ribosyl)imidazole-4-carboxylate
Step 2 of 2: adenylosuccinate lyase (EC 4.3.2.2). Genes: BD324DRAFT_672555 (A0A1Y1UJQ4)
  (2S)-2-[5-amino-1-(5-phospho-beta-D-ribosyl)imidazole-4-carboxamido]succinate = 5-amino-1-(5-phospho-beta-D-ribosyl)imidazole-4-carboxamide + fumarate [RHEA:23920]
  N(6)-(1,2-dicarboxyethyl)-AMP = fumarate + AMP [RHEA:16853]

Not placed at a step:
Member: tyrosine--tRNA ligase (EC 6.1.1.1). Genes: BD324DRAFT_627233 (A0A1Y1UFG8)
  tRNA(Tyr) + L-tyrosine + ATP = L-tyrosyl-tRNA(Tyr) + AMP + diphosphate + H(+) [RHEA:10220]

Pathway: IMP biosynthesis via de novo pathway (purine metabolism) in Kockovaella imperatae.
